A KEGG organism pathway
Organism: Paenibacillus litoralis MBLB4367 (Prokaryotes > Bacteria > Bacilli > Caryophanales)
Derived from the reference map by orthology, which does not show that the pathway is active here.
Only part of this genome's gene assignments is listed here.

## Reactions
  6,7-Dimethyl-8-(D-ribityl)lumazine => Riboflavin. 2 6,7-Dimethyl-8-(D-ribityl)lumazine <=> Riboflavin + 5-Amino-6-(1-D-ribitylamino)uracil (R00066, EC 2.5.1.9). Catalysed by riboflavin synthase: ribE (ACKGJP_15685).

The pathway described above: Riboflavin metabolism - Paenibacillus litoralis MBLB4367
KEGG pathway plir00740
Class: Metabolism > Metabolism of cofactors and vitamins
